Gut microbiome atlas model msp_1180: Alanine, aspartate and glutamate metabolism
Organism: unclassified RF39 Mollicutes (metagenomic species pangenome msp_1180)
10 reactions.
The model file names no subsystems; reactions are grouped by the subsystem or pathway that their identifiers have in BiGG, VMH, KEGG or MetaCyc, so a group may be only a fragment of its pathway.

1. L-Glutamate:NADP+ oxidoreductase (deaminating), EC 1.4.1.3, 1.4.1.4
   NADPH + NH3 + 2-Oxoglutarate + H+ => H2O + NADP + L-Glutamate  (cytosol)

2. L-Glutamate:ammonia ligase (ADP-forming), EC 6.3.1.2
   ATP + NH3 + L-Glutamate => ADP + Phosphate + L-Glutamine + H+  (cytosol)

3. L-Glutamate:NADP+ oxidoreductase (transaminating), EC 1.4.1.13
   NADPH + 2-Oxoglutarate + L-Glutamine + H+ => NADP + 2 L-Glutamate  (cytosol)

4. L-Glutamate 1-carboxy-lyase, EC 4.1.1.15, 4.1.1.19
   L-Glutamate + H+ => CO2 + GABA  (cytosol)

5. 4-Aminobutanoate:2-oxoglutarate aminotransferase, EC 2.6.1.19
   2-Oxoglutarate + GABA <=> L-Glutamate + 4-Oxobutanoate  (cytosol)

6. L-Aspartate:2-oxoglutarate aminotransferase, EC 2.6.1.1
   2-Oxoglutarate + L-Aspartate <=> L-Glutamate + Oxaloacetate  (cytosol)

7. Succinate-semialdehyde:NADP+ oxidoreductase, EC 1.2.1.16
   H2O + NADP + 4-Oxobutanoate => NADPH + Succinate + 2 H+  (cytosol)

8. L-Glutamine amidohydrolase, EC 3.5.1.2, 3.5.1.38, 6.3.5.5
   H2O + L-Glutamine => NH3 + L-Glutamate  (cytosol)

9. L-aspartate:L-glutamine amido-ligase (AMP-forming), EC 6.3.5.4
   H2O + ATP + L-Aspartate + L-Glutamine => PPi + AMP + L-Glutamate + L-Asparagine  (cytosol)

10. L-Glutamine:D-fructose-6-phosphate aminotransferase (hexose, EC 2.6.1.16
   L-Glutamine + D-fructose-6-phosphate => L-Glutamate + D-Glucosamine phosphate  (cytosol)